Murein Recycling in Syntrophaceticus schinkii Sp3
Subsystem of EMBL GEMs Syntrophaceticus schinkii Sp3, a genome-scale metabolic model of Syntrophaceticus schinkii Sp3. It holds 12 reactions and 8 genes.
The model file names no subsystems; reactions are grouped by the subsystem or pathway that their identifiers have in BiGG, VMH, KEGG or MetaCyc, so a group may be only a fragment of its pathway.

1. Murein D,D-endopeptidase (murein4px4px4p) (periplasm)
   H2O + Three disacharide linked murein units (tetrapeptide crosslinked tetrapeptide (A2pm->D-ala) & tetrapeptide corsslinked tetrapeptide (A2pm->D-ala)) (middle of chain) -> Three disacharide linked murein units (tetrapeptide crosslinked tetrapeptide (A2pm->D-ala), one uncrosslinked tetrapaptide) (middle of chain)  (periplasm)

2. Murein lytic transglycosylase (murein4px4p4p) (periplasm)
   Three disacharide linked murein units (tetrapeptide crosslinked tetrapeptide (A2pm->D-ala), one uncrosslinked tetrapaptide) (middle of chain) -> N-Acetyl-D-glucosamine(anhydrous)N-Acetylmuramyl-tetrapeptide + Two disacharide linked murein units, tetrapeptide corsslinked tetrapeptide (A2pm->D-ala) (middle of chain)  (periplasm)
   Genes: WP_044665583.1 or WP_052835742.1

3. N-Acetyl-D-glucosamine(anhydrous)N-Acetylmuramyl-tetrapeptide amidase (periplasm)
   N-Acetyl-D-glucosamine(anhydrous)N-Acetylmuramyl-tetrapeptide + H2O -> L-alanine-D-glutamate-meso-2,6-diaminoheptanedioate-D-alanine + N-Acetyl-D-glucosamine(anhydrous)N-Acetylmuramic acid  (periplasm)
   Genes: WP_052835572.1

4. Tetrapeptide L,D-carboxypeptidase (periplasm)
   L-alanine-D-glutamate-meso-2,6-diaminoheptanedioate-D-alanine + H2O -> L-alanine-D-glutamate-meso-2,6-diaminoheptanedioate + D-Alanine  (periplasm)

5. N-Acetyl-D-glucosamine(anhydrous)N-Acetylmuramyl-tetrapeptide L,D-carboxypeptidase (periplasmic)
   N-Acetyl-D-glucosamine(anhydrous)N-Acetylmuramyl-tetrapeptide + H2O -> D-Alanine + N-Acetyl-D-glucosamine(anhydrous)N-Acetylmuramyl-tripeptide  (periplasm)

6. N-Acetyl-D-glucosamine(anhydrous)N-Acetylmuramyl-tripeptide amidase (periplasm)
   N-Acetyl-D-glucosamine(anhydrous)N-Acetylmuramyl-tripeptide + H2O -> L-alanine-D-glutamate-meso-2,6-diaminoheptanedioate + N-Acetyl-D-glucosamine(anhydrous)N-Acetylmuramic acid  (periplasm)
   Genes: WP_052835572.1

7. Murein D,D-endopeptidase (murein4px4p) (periplasm)
   H2O + Two disacharide linked murein units, tetrapeptide corsslinked tetrapeptide (A2pm->D-ala) (middle of chain) -> Two linked disacharide tetrapeptide murein units (uncrosslinked, middle of chain)  (periplasm)

8. Murein lytic transglycosylase (murein4p4p) (periplasm)
   Two linked disacharide tetrapeptide murein units (uncrosslinked, middle of chain) -> 2 N-Acetyl-D-glucosamine(anhydrous)N-Acetylmuramyl-tetrapeptide  (periplasm)
   Genes: WP_044665583.1 or WP_052835742.1

9. Murein L,D-endopeptidase (murein3px3p) (periplasm)
   H2O + Two disacharide linked murein units, tripeptide crosslinked tripeptide (A2pm->A2pm) (middle of chain) -> Two linked disacharide tripeptide murein units (uncrosslinked, middle of chain)  (periplasm)
   Genes: WP_044663717.1 or WP_044664145.1 or WP_052835290.1 or WP_084710825.1 or WP_084710859.1

10. Murein lytic transglycosylase (murein3p3p) (periplasm)
   Two linked disacharide tripeptide murein units (uncrosslinked, middle of chain) -> 2 N-Acetyl-D-glucosamine(anhydrous)N-Acetylmuramyl-tripeptide  (periplasm)
   Genes: WP_044665583.1 or WP_052835742.1

11. Murein L,D-endopeptidase (murein5px3p) (periplasm)
   H2O + Two disacharide linked murein units, pentapeptide corsslinked tripeptide (A2pm->A2pm) (middle of chain) -> Two linked disacharide pentapeptide and tripeptide murein units (uncrosslinked, middle of chain)  (periplasm)
   Genes: WP_044663717.1 or WP_044664145.1 or WP_052835290.1 or WP_084710825.1 or WP_084710859.1

12. Murein lytic transglycosylase (murein4p3p) (periplasm)
   Two linked disacharide tetrapeptide and tripeptide murein units (uncrosslinked, middle of chain) -> N-Acetyl-D-glucosamine(anhydrous)N-Acetylmuramyl-tripeptide + N-Acetyl-D-glucosamine(anhydrous)N-Acetylmuramyl-tetrapeptide  (periplasm)
   Genes: WP_044665583.1 or WP_052835742.1

Genes: WP_052835572.1, WP_044663717.1, WP_044664145.1, WP_052835290.1, WP_084710825.1, WP_084710859.1, WP_044665583.1, WP_052835742.1